Organism: Salegentibacter salegens. Proteins placed by automatic annotation (unreviewed entries).

Sub-pathway: L-alanine and anthranilate from L-kynurenine
Step 1 of 1: kynureninase (EC 3.7.1.3). Genes: kynU (SAMN05878281_3433, A0A1M7NU21)
  3-hydroxy-L-kynurenine + H2O = 3-hydroxyanthranilate + L-alanine + H(+) [RHEA:25143]
  L-kynurenine + H2O = anthranilate + L-alanine + H(+) [RHEA:16813]

Pathway: L-kynurenine degradation (amino-acid degradation) in Salegentibacter salegens.
